Protein homeostasis > proteolysis > serine-type peptidase activities > S8-class protease (subtilisin) families > protease (SBT3)
Calamus simplicifolius, MapMan bin assignment (PLAZA 5.0)

Identifier: 19.4.2.1.3
Parent bin: Protein homeostasis > proteolysis > serine-type peptidase activities > S8-class protease (subtilisin) families

Genes assigned to this bin (4):
CALSI_Maker00036052, CALSI_Maker00015257, CALSI_Maker00011508, CALSI_Maker00004223
